# Tp57577_TGAC_v2_gene9678 targets

Organism: Trifolium pratense
Source: PlantRegMap
Method: promoter motif matches that lie in conserved elements or pass the FunTFBS conservation filter

Targets with a functional binding site (FunTFBS) (101):
Tp57577_TGAC_v2_gene12230, Tp57577_TGAC_v2_gene27539, Tp57577_TGAC_v2_gene12144, Tp57577_TGAC_v2_gene6047, Tp57577_TGAC_v2_gene28989, Tp57577_TGAC_v2_gene18624, Tp57577_TGAC_v2_gene5398, Tp57577_TGAC_v2_gene26143, Tp57577_TGAC_v2_gene12296, Tp57577_TGAC_v2_gene6531, Tp57577_TGAC_v2_gene16409, Tp57577_TGAC_v2_gene6476, Tp57577_TGAC_v2_gene31443, Tp57577_TGAC_v2_gene2023, Tp57577_TGAC_v2_gene37569, Tp57577_TGAC_v2_gene6731, Tp57577_TGAC_v2_gene12370, Tp57577_TGAC_v2_gene16940, Tp57577_TGAC_v2_gene38127, Tp57577_TGAC_v2_gene12699, Tp57577_TGAC_v2_gene27849, Tp57577_TGAC_v2_gene19404, Tp57577_TGAC_v2_gene19513, Tp57577_TGAC_v2_gene33255, Tp57577_TGAC_v2_gene15317,
Tp57577_TGAC_v2_gene17603, Tp57577_TGAC_v2_gene38891, Tp57577_TGAC_v2_gene14095, Tp57577_TGAC_v2_gene3081, Tp57577_TGAC_v2_gene19498, Tp57577_TGAC_v2_gene13380, Tp57577_TGAC_v2_gene35727, Tp57577_TGAC_v2_gene3734, Tp57577_TGAC_v2_gene8665, Tp57577_TGAC_v2_gene15943, Tp57577_TGAC_v2_gene3554, Tp57577_TGAC_v2_gene17888, Tp57577_TGAC_v2_gene24411, Tp57577_TGAC_v2_gene12963, Tp57577_TGAC_v2_gene9142, Tp57577_TGAC_v2_gene21605, Tp57577_TGAC_v2_gene38632, Tp57577_TGAC_v2_gene20194, Tp57577_TGAC_v2_gene12348, Tp57577_TGAC_v2_gene23848, Tp57577_TGAC_v2_gene19537, Tp57577_TGAC_v2_gene12970, Tp57577_TGAC_v2_gene23550, Tp57577_TGAC_v2_gene15166, Tp57577_TGAC_v2_gene13064,
Tp57577_TGAC_v2_gene19422, Tp57577_TGAC_v2_gene22802, Tp57577_TGAC_v2_gene35364, Tp57577_TGAC_v2_gene26316, Tp57577_TGAC_v2_gene21182, Tp57577_TGAC_v2_gene22896, Tp57577_TGAC_v2_gene32618, Tp57577_TGAC_v2_gene5295, Tp57577_TGAC_v2_gene19345, Tp57577_TGAC_v2_gene20646, Tp57577_TGAC_v2_gene38602, Tp57577_TGAC_v2_gene21163, Tp57577_TGAC_v2_gene33535, Tp57577_TGAC_v2_gene1299, Tp57577_TGAC_v2_gene26069, Tp57577_TGAC_v2_gene20023, Tp57577_TGAC_v2_gene13150, Tp57577_TGAC_v2_gene30272, Tp57577_TGAC_v2_gene12524, Tp57577_TGAC_v2_gene2866, Tp57577_TGAC_v2_gene26975, Tp57577_TGAC_v2_gene18223, Tp57577_TGAC_v2_gene12687, Tp57577_TGAC_v2_gene29394, Tp57577_TGAC_v2_gene19410,
Tp57577_TGAC_v2_gene24166, Tp57577_TGAC_v2_gene27508, Tp57577_TGAC_v2_gene8528, Tp57577_TGAC_v2_gene13078, Tp57577_TGAC_v2_gene17388, Tp57577_TGAC_v2_gene12661, Tp57577_TGAC_v2_gene36913, Tp57577_TGAC_v2_gene13712, Tp57577_TGAC_v2_gene12663, Tp57577_TGAC_v2_gene5093, Tp57577_TGAC_v2_gene30574, Tp57577_TGAC_v2_gene27028, Tp57577_TGAC_v2_gene26941, Tp57577_TGAC_v2_gene4924, Tp57577_TGAC_v2_gene21067, Tp57577_TGAC_v2_gene24702, Tp57577_TGAC_v2_gene22545, Tp57577_TGAC_v2_gene20143, Tp57577_TGAC_v2_gene5746, Tp57577_TGAC_v2_gene32828, Tp57577_TGAC_v2_gene23147, Tp57577_TGAC_v2_gene25321, Tp57577_TGAC_v2_gene33852, Tp57577_TGAC_v2_gene19570, Tp57577_TGAC_v2_gene37634,
Tp57577_TGAC_v2_gene25418

Targets with a motif in a conserved element (251):
Tp57577_TGAC_v2_gene10276, Tp57577_TGAC_v2_gene10502, Tp57577_TGAC_v2_gene10613, Tp57577_TGAC_v2_gene11198, Tp57577_TGAC_v2_gene11567, Tp57577_TGAC_v2_gene11591, Tp57577_TGAC_v2_gene11698, Tp57577_TGAC_v2_gene11799, Tp57577_TGAC_v2_gene11916, Tp57577_TGAC_v2_gene1213, Tp57577_TGAC_v2_gene12224, Tp57577_TGAC_v2_gene12241, Tp57577_TGAC_v2_gene12342, Tp57577_TGAC_v2_gene12546, Tp57577_TGAC_v2_gene12589, Tp57577_TGAC_v2_gene12665, Tp57577_TGAC_v2_gene12740, Tp57577_TGAC_v2_gene13007, Tp57577_TGAC_v2_gene1305, Tp57577_TGAC_v2_gene13074, Tp57577_TGAC_v2_gene13092, Tp57577_TGAC_v2_gene13176, Tp57577_TGAC_v2_gene13178, Tp57577_TGAC_v2_gene13329, Tp57577_TGAC_v2_gene13455,
Tp57577_TGAC_v2_gene13460, Tp57577_TGAC_v2_gene1349, Tp57577_TGAC_v2_gene13497, Tp57577_TGAC_v2_gene13501, Tp57577_TGAC_v2_gene13595, Tp57577_TGAC_v2_gene13838, Tp57577_TGAC_v2_gene13923, Tp57577_TGAC_v2_gene14144, Tp57577_TGAC_v2_gene14314, Tp57577_TGAC_v2_gene14608, Tp57577_TGAC_v2_gene14614, Tp57577_TGAC_v2_gene15051, Tp57577_TGAC_v2_gene15054, Tp57577_TGAC_v2_gene1509, Tp57577_TGAC_v2_gene1519, Tp57577_TGAC_v2_gene15278, Tp57577_TGAC_v2_gene15341, Tp57577_TGAC_v2_gene15516, Tp57577_TGAC_v2_gene15541, Tp57577_TGAC_v2_gene15786, Tp57577_TGAC_v2_gene15834, Tp57577_TGAC_v2_gene16009, Tp57577_TGAC_v2_gene16018, Tp57577_TGAC_v2_gene16028, Tp57577_TGAC_v2_gene16116,
Tp57577_TGAC_v2_gene16138, Tp57577_TGAC_v2_gene16413, Tp57577_TGAC_v2_gene16521, Tp57577_TGAC_v2_gene16583, Tp57577_TGAC_v2_gene16595, Tp57577_TGAC_v2_gene17261, Tp57577_TGAC_v2_gene17297, Tp57577_TGAC_v2_gene17301, Tp57577_TGAC_v2_gene17583, Tp57577_TGAC_v2_gene17887, Tp57577_TGAC_v2_gene17944, Tp57577_TGAC_v2_gene18030, Tp57577_TGAC_v2_gene18311, Tp57577_TGAC_v2_gene18511, Tp57577_TGAC_v2_gene18721, Tp57577_TGAC_v2_gene18739, Tp57577_TGAC_v2_gene18783, Tp57577_TGAC_v2_gene19012, Tp57577_TGAC_v2_gene19044, Tp57577_TGAC_v2_gene19085, Tp57577_TGAC_v2_gene19094, Tp57577_TGAC_v2_gene1911, Tp57577_TGAC_v2_gene19206, Tp57577_TGAC_v2_gene19255, Tp57577_TGAC_v2_gene19283,
Tp57577_TGAC_v2_gene19325, Tp57577_TGAC_v2_gene19831, Tp57577_TGAC_v2_gene19903, Tp57577_TGAC_v2_gene19915, Tp57577_TGAC_v2_gene20028, Tp57577_TGAC_v2_gene20077, Tp57577_TGAC_v2_gene20239, Tp57577_TGAC_v2_gene20258, Tp57577_TGAC_v2_gene21108, Tp57577_TGAC_v2_gene21133, Tp57577_TGAC_v2_gene21654, Tp57577_TGAC_v2_gene21678, Tp57577_TGAC_v2_gene21747, Tp57577_TGAC_v2_gene22305, Tp57577_TGAC_v2_gene22327, Tp57577_TGAC_v2_gene22905, Tp57577_TGAC_v2_gene23081, Tp57577_TGAC_v2_gene23190, Tp57577_TGAC_v2_gene23297, Tp57577_TGAC_v2_gene23299, Tp57577_TGAC_v2_gene23303, Tp57577_TGAC_v2_gene23350, Tp57577_TGAC_v2_gene23594, Tp57577_TGAC_v2_gene23671, Tp57577_TGAC_v2_gene2377,
Tp57577_TGAC_v2_gene23902, Tp57577_TGAC_v2_gene24085, Tp57577_TGAC_v2_gene24103, Tp57577_TGAC_v2_gene24174, Tp57577_TGAC_v2_gene24894, Tp57577_TGAC_v2_gene25006, Tp57577_TGAC_v2_gene25073, Tp57577_TGAC_v2_gene25135, Tp57577_TGAC_v2_gene25288, Tp57577_TGAC_v2_gene25402, Tp57577_TGAC_v2_gene25615, Tp57577_TGAC_v2_gene25744, Tp57577_TGAC_v2_gene25791, Tp57577_TGAC_v2_gene25951, Tp57577_TGAC_v2_gene26239, Tp57577_TGAC_v2_gene26772, Tp57577_TGAC_v2_gene26876, Tp57577_TGAC_v2_gene26884, Tp57577_TGAC_v2_gene26900, Tp57577_TGAC_v2_gene26921, Tp57577_TGAC_v2_gene27014, Tp57577_TGAC_v2_gene2716, Tp57577_TGAC_v2_gene27463, Tp57577_TGAC_v2_gene27681, Tp57577_TGAC_v2_gene27759,
Tp57577_TGAC_v2_gene27904, Tp57577_TGAC_v2_gene28662, Tp57577_TGAC_v2_gene28692, Tp57577_TGAC_v2_gene28700, Tp57577_TGAC_v2_gene2907, Tp57577_TGAC_v2_gene29181, Tp57577_TGAC_v2_gene29746, Tp57577_TGAC_v2_gene30211, Tp57577_TGAC_v2_gene30314, Tp57577_TGAC_v2_gene30560, Tp57577_TGAC_v2_gene30578, Tp57577_TGAC_v2_gene30700, Tp57577_TGAC_v2_gene30919, Tp57577_TGAC_v2_gene31198, Tp57577_TGAC_v2_gene31244, Tp57577_TGAC_v2_gene31280, Tp57577_TGAC_v2_gene31621, Tp57577_TGAC_v2_gene31692, Tp57577_TGAC_v2_gene31710, Tp57577_TGAC_v2_gene31780, Tp57577_TGAC_v2_gene3192, Tp57577_TGAC_v2_gene32301, Tp57577_TGAC_v2_gene3255, Tp57577_TGAC_v2_gene32896, Tp57577_TGAC_v2_gene33051,
Tp57577_TGAC_v2_gene33165, Tp57577_TGAC_v2_gene33342, Tp57577_TGAC_v2_gene33578, Tp57577_TGAC_v2_gene33708, Tp57577_TGAC_v2_gene33712, Tp57577_TGAC_v2_gene3380, Tp57577_TGAC_v2_gene33803, Tp57577_TGAC_v2_gene33830, Tp57577_TGAC_v2_gene34070, Tp57577_TGAC_v2_gene34305, Tp57577_TGAC_v2_gene34336, Tp57577_TGAC_v2_gene34349, Tp57577_TGAC_v2_gene34464, Tp57577_TGAC_v2_gene34714, Tp57577_TGAC_v2_gene34729, Tp57577_TGAC_v2_gene34731, Tp57577_TGAC_v2_gene34892, Tp57577_TGAC_v2_gene35080, Tp57577_TGAC_v2_gene35508, Tp57577_TGAC_v2_gene35518, Tp57577_TGAC_v2_gene35549, Tp57577_TGAC_v2_gene35678, Tp57577_TGAC_v2_gene35715, Tp57577_TGAC_v2_gene35730, Tp57577_TGAC_v2_gene35890,
Tp57577_TGAC_v2_gene35976, Tp57577_TGAC_v2_gene36570, Tp57577_TGAC_v2_gene36863, Tp57577_TGAC_v2_gene37102, Tp57577_TGAC_v2_gene37136, Tp57577_TGAC_v2_gene37168, Tp57577_TGAC_v2_gene37173, Tp57577_TGAC_v2_gene37194, Tp57577_TGAC_v2_gene37200, Tp57577_TGAC_v2_gene37243, Tp57577_TGAC_v2_gene37370, Tp57577_TGAC_v2_gene3746, Tp57577_TGAC_v2_gene37567, Tp57577_TGAC_v2_gene37618, Tp57577_TGAC_v2_gene3784, Tp57577_TGAC_v2_gene37935, Tp57577_TGAC_v2_gene38253, Tp57577_TGAC_v2_gene38346, Tp57577_TGAC_v2_gene38369, Tp57577_TGAC_v2_gene38487, Tp57577_TGAC_v2_gene38564, Tp57577_TGAC_v2_gene38582, Tp57577_TGAC_v2_gene38702, Tp57577_TGAC_v2_gene38832, Tp57577_TGAC_v2_gene38982,
Tp57577_TGAC_v2_gene39001, Tp57577_TGAC_v2_gene39172, Tp57577_TGAC_v2_gene39193, Tp57577_TGAC_v2_gene39231, Tp57577_TGAC_v2_gene39331, Tp57577_TGAC_v2_gene39717, Tp57577_TGAC_v2_gene40340, Tp57577_TGAC_v2_gene4099, Tp57577_TGAC_v2_gene4140, Tp57577_TGAC_v2_gene4765, Tp57577_TGAC_v2_gene4811, Tp57577_TGAC_v2_gene4837, Tp57577_TGAC_v2_gene4855, Tp57577_TGAC_v2_gene4860, Tp57577_TGAC_v2_gene5350, Tp57577_TGAC_v2_gene5488, Tp57577_TGAC_v2_gene5493, Tp57577_TGAC_v2_gene5568, Tp57577_TGAC_v2_gene5628, Tp57577_TGAC_v2_gene5649, Tp57577_TGAC_v2_gene5652, Tp57577_TGAC_v2_gene5820, Tp57577_TGAC_v2_gene5824, Tp57577_TGAC_v2_gene5875, Tp57577_TGAC_v2_gene5962,
Tp57577_TGAC_v2_gene6177, Tp57577_TGAC_v2_gene6199, Tp57577_TGAC_v2_gene6229, Tp57577_TGAC_v2_gene6369, Tp57577_TGAC_v2_gene6374, Tp57577_TGAC_v2_gene6450, Tp57577_TGAC_v2_gene6564, Tp57577_TGAC_v2_gene6716, Tp57577_TGAC_v2_gene6977, Tp57577_TGAC_v2_gene6979, Tp57577_TGAC_v2_gene7990, Tp57577_TGAC_v2_gene8038, Tp57577_TGAC_v2_gene8228, Tp57577_TGAC_v2_gene8316, Tp57577_TGAC_v2_gene8338, Tp57577_TGAC_v2_gene8499, Tp57577_TGAC_v2_gene8532, Tp57577_TGAC_v2_gene8575, Tp57577_TGAC_v2_gene8651, Tp57577_TGAC_v2_gene8706, Tp57577_TGAC_v2_gene8752, Tp57577_TGAC_v2_gene8881, Tp57577_TGAC_v2_gene9751, Tp57577_TGAC_v2_gene9752, Tp57577_TGAC_v2_gene9881,
Tp57577_TGAC_v2_gene9936
